One subsystem of Aliivibrio_sp__A31_bc75__testmultiplegenomes_RAST_fbamodel_SEED_model (TheMEMOLab/SalmonMicrobialGenomeAtlas_SMGA), a genome-scale metabolic model of Aliivibrio sp.: 15 reactions and 14 genes.
The model file names no subsystems; reactions are grouped by the subsystem or pathway that their identifiers have in BiGG, VMH, KEGG or MetaCyc, so a group may be only a fragment of its pathway.

- 2-Oxoglutarate + L-histidinol-phosphate ⇌ L-Glutamate + imidazole acetol-phosphate in the cytosol_0. 5-Amino-2-oxopentanoate:2-oxoglutarate aminotransferase (EC 2.6.1.9), encoded by Aliivibrio_sp._A31_bc75__testmultiplegenomes.RAST.CDS.844.
- L-Glutamate + Formamide → H2O + N-Formimino-L-glutamate in the cytosol_0. N-Formimino-L-glutamate formiminohydrolase (EC 3.5.3.8), encoded by Aliivibrio_sp._A31_bc75__testmultiplegenomes.RAST.CDS.3655.
- ATP + PRPP → PPi + H+ + Phosphoribosyl-ATP in the cytosol_0. 1 5 phospho D ribosyl ATP diphosphate phospho alpha D ribosyl transferase (EC 2.4.2.17), encoded by Aliivibrio_sp._A31_bc75__testmultiplegenomes.RAST.CDS.846.
- H2O + Phosphoribosyl-ATP → PPi + 2 H+ + Phosphoribosyl-AMP in the cytosol_0. Phosphoribosyl-ATP pyrophosphohydrolase (EC 3.6.1.31), encoded by Aliivibrio_sp._A31_bc75__testmultiplegenomes.RAST.CDS.839.
- H2O + Phosphoribosyl-AMP ⇌ phosphoribosylformiminoaicar-phosphate in the cytosol_0. 1-(5-phospho-D-ribosyl)-AMP 1,6-hydrolase (EC 3.5.4.19), encoded by Aliivibrio_sp._A31_bc75__testmultiplegenomes.RAST.CDS.839.
- H+ + phosphoribosylformiminoaicar-phosphate ⇌ phosphoribulosylformimino-AICAR-phosphate in the cytosol_0. N 5 Phospho D ribosylformimino 5 amino 1 5 phospho D ribosyl 4 imidazolecarboxamide ketol isomerase (EC 5.3.1.16), encoded by Aliivibrio_sp._A31_bc75__testmultiplegenomes.RAST.CDS.841.
- L-Glutamine + phosphoribulosylformimino-AICAR-phosphate → L-Glutamate + 2 H+ + D-erythro-imidazol-glycerol-phosphate + AICAR in the cytosol_0. Imidazole-glycerol-3-phosphate synthase (EC 2.4.2.-, 4.1.3.-, 4.3.2.10), encoded by Aliivibrio_sp._A31_bc75__testmultiplegenomes.RAST.CDS.842 or Aliivibrio_sp._A31_bc75__testmultiplegenomes.RAST.CDS.840.
- D-erythro-imidazol-glycerol-phosphate → H2O + imidazole acetol-phosphate in the cytosol_0. D-erythro-1-(Imidazol-4-yl)glycerol 3-phosphate hydro-lyase (EC 4.2.1.19), encoded by Aliivibrio_sp._A31_bc75__testmultiplegenomes.RAST.CDS.843.
- H2O + L-histidinol-phosphate → Phosphate + L-Histidinol in the cytosol_0. L-Histidinol-phosphate phosphohydrolase (EC 3.1.3.15), encoded by Aliivibrio_sp._A31_bc75__testmultiplegenomes.RAST.CDS.843.
- NAD + L-Histidinol ⇌ NADH + H+ + L-Histidinal in the cytosol_0. L-Histidinol:NAD+ oxidoreductase (EC 1.1.1.23), encoded by Aliivibrio_sp._A31_bc75__testmultiplegenomes.RAST.CDS.845.
- H2O + NAD + L-Histidinal → NADH + 2 H+ + L-Histidine in the cytosol_0. L-Histidinal:NAD+ oxidoreductase (EC 1.1.1.23), encoded by Aliivibrio_sp._A31_bc75__testmultiplegenomes.RAST.CDS.845.
- L-Histidine → NH3 + Urocanate in the cytosol_0. L histidine ammonia lyase urocanate forming (EC 4.3.1.3), encoded by Aliivibrio_sp._A31_bc75__testmultiplegenomes.RAST.CDS.3657.
- H+ + 4-Imidazolone-5-propanoate ⇌ H2O + Urocanate in the cytosol_0. 4,5-Dihydro-4-oxo-5-imidazolepropanoate hydro-lyase (EC 4.2.1.49), encoded by Aliivibrio_sp._A31_bc75__testmultiplegenomes.RAST.CDS.3656.
- H2O + H+ + 4-Imidazolone-5-propanoate → N-Formimino-L-glutamate in the cytosol_0. 4-imidazolone-5-propanoate amidohydrolase (EC 3.5.2.7), encoded by Aliivibrio_sp._A31_bc75__testmultiplegenomes.RAST.CDS.3654.
- H2O + NAD + Imidazole acetaldehyde → NADH + 2 H+ + 4-Imidazoleacetate in the cytosol_0. Imidazole acetaldehyde:NAD+ oxidoreductase (EC 1.2.1.3), encoded by Aliivibrio_sp._A31_bc75__testmultiplegenomes.RAST.CDS.22 or Aliivibrio_sp._A31_bc75__testmultiplegenomes.RAST.CDS.760.

Genes: Aliivibrio_sp._A31_bc75__testmultiplegenomes.RAST.CDS.844, Aliivibrio_sp._A31_bc75__testmultiplegenomes.RAST.CDS.3657, Aliivibrio_sp._A31_bc75__testmultiplegenomes.RAST.CDS.846, Aliivibrio_sp._A31_bc75__testmultiplegenomes.RAST.CDS.843, Aliivibrio_sp._A31_bc75__testmultiplegenomes.RAST.CDS.845, Aliivibrio_sp._A31_bc75__testmultiplegenomes.RAST.CDS.839, Aliivibrio_sp._A31_bc75__testmultiplegenomes.RAST.CDS.841, Aliivibrio_sp._A31_bc75__testmultiplegenomes.RAST.CDS.3654, Aliivibrio_sp._A31_bc75__testmultiplegenomes.RAST.CDS.842, Aliivibrio_sp._A31_bc75__testmultiplegenomes.RAST.CDS.840, Aliivibrio_sp._A31_bc75__testmultiplegenomes.RAST.CDS.22, Aliivibrio_sp._A31_bc75__testmultiplegenomes.RAST.CDS.760, Aliivibrio_sp._A31_bc75__testmultiplegenomes.RAST.CDS.3655, Aliivibrio_sp._A31_bc75__testmultiplegenomes.RAST.CDS.3656

Subsystem: Histidine metabolism